Photosynthesis > photophosphorylation > photosystem II > photosynthetic acclimation > regulatory acetylation
Gossypium hirsutum, MapMan bin assignment (PLAZA 5.0)

Identifier: 1.1.1.5.2
Parent bin: Photosynthesis > photophosphorylation > photosystem II > photosynthetic acclimation
Child terms with annotated genes: Photosynthesis > photophosphorylation > photosystem II > photosynthetic acclimation > regulatory acetylation > lysine acetyltransferase (NSI) (2)

Photosynthesis > photophosphorylation > photosystem II > photosynthetic acclimation > regulatory acetylation > lysine acetyltransferase (NSI) (2):
Gohir.A02G089500, Gohir.D02G106600
